Organism: Mus musculus
Source: Rat Genome Database disease ontology annotations
Evidence codes: ISO sequence orthology

Genes annotated directly (2):
- Ddit3 (DNA-damage inducible transcript 3): ISO from CTD PMID:1283316; ISO PMID:1283316
- Fus (fused in sarcoma): ISO from CTD PMID:7503811

Disease: myxoid liposarcoma
A liposarcoma that is characterized by the presence of a hypocellular spindle cell proliferation set in a myxoid background and has material basis in chromosomal translocations.
Identifier: DOID:5363
Synonyms: myxoid/round cell liposarcoma; myxoid liposarcomas
Parent terms: is a liposarcoma
